# Fatty acid biosynthesis - Infirmifilum lucidum
KEGG pathway thel00061
Organism: Infirmifilum lucidum (Prokaryotes > Archaea > Thermoproteota > Infirmifilum)
Derived from the reference map by orthology, which does not show that the pathway is active here.
Only part of this genome's gene assignments is listed here.
Class: Metabolism > Lipid metabolism

Reactions:
Acetoacetyl-[acp] <=> (3R)-3-Hydroxybutanoyl-[acyl-carrier protein]. (3R)-3-Hydroxybutanoyl-[acyl-carrier protein] + NADP+ <=> Acetoacetyl-[acp] + NADPH + H+ (R04533, EC 1.1.1.100). Catalysed by 3-oxoacyl-[acyl-carrier protein] reductase: IG193_08110.
3-Oxohexanoyl-[acp] <=> (3R)-3-Hydroxyhexanoyl-[acyl-carrier protein]. (3R)-3-Hydroxyhexanoyl-[acyl-carrier protein] + NADP+ <=> 3-Oxohexanoyl-[acp] + NADPH + H+ (R04953, EC 1.1.1.100). Catalysed by 3-oxoacyl-[acyl-carrier protein] reductase: IG193_08110.
3-Oxooctanoyl-[acp] <=> (3R)-3-Hydroxyoctanoyl-[acyl-carrier protein]. (3R)-3-Hydroxyoctanoyl-[acyl-carrier protein] + NADP+ <=> 3-Oxooctanoyl-[acp] + NADPH + H+ (R04536, EC 1.1.1.100). Catalysed by 3-oxoacyl-[acyl-carrier protein] reductase: IG193_08110.
3-Oxodecanoyl-[acp] <=> (3R)-3-Hydroxydecanoyl-[acyl-carrier protein]. (3R)-3-Hydroxydecanoyl-[acyl-carrier protein] + NADP+ <=> 3-Oxodecanoyl-[acp] + NADPH (R04534, EC 1.1.1.100). Catalysed by 3-oxoacyl-[acyl-carrier protein] reductase: IG193_08110.
3-Oxododecanoyl-[acp] <=> (3R)-3-Hydroxydodecanoyl-[acyl-carrier protein]. (3R)-3-Hydroxydodecanoyl-[acyl-carrier protein] + NADP+ <=> 3-Oxododecanoyl-[acp] + NADPH + H+ (R04964, EC 1.1.1.100). Catalysed by 3-oxoacyl-[acyl-carrier protein] reductase: IG193_08110.
3-Oxotetradecanoyl-[acp] <=> (3R)-3-Hydroxytetradecanoyl-[acyl-carrier protein]. (3R)-3-Hydroxytetradecanoyl-[acyl-carrier protein] + NADP+ <=> 3-Oxotetradecanoyl-[acp] + NADPH + H+ (R04566, EC 1.1.1.100). Catalysed by 3-oxoacyl-[acyl-carrier protein] reductase: IG193_08110.
3-Oxohexadecanoyl-[acp] <=> (3R)-3-Hydroxypalmitoyl-[acyl-carrier protein]. (3R)-3-Hydroxypalmitoyl-[acyl-carrier protein] + NADP+ <=> 3-Oxohexadecanoyl-[acp] + NADPH + H+ (R04543, EC 1.1.1.100). Catalysed by 3-oxoacyl-[acyl-carrier protein] reductase: IG193_08110.
3-Oxoacyl-[acyl-carrier protein] <=> (3R)-3-Hydroxyacyl-[acyl-carrier protein]. (3R)-3-Hydroxyacyl-[acyl-carrier protein] + NADP+ <=> 3-Oxoacyl-[acyl-carrier protein] + NADPH + H+ (R02767, EC 1.1.1.100). Catalysed by 3-oxoacyl-[acyl-carrier protein] reductase: IG193_08110.
3-Oxostearoyl-[acp] <=> (3R)-3-Hydroxyoctadecanoyl-[acyl-carrier protein]. 3-Oxostearoyl-[acp] + NADPH + H+ <=> (3R)-3-Hydroxyoctadecanoyl-[acyl-carrier protein] + NADP+ (R07763, EC 1.1.1.100). Catalysed by 3-oxoacyl-[acyl-carrier protein] reductase: IG193_08110.
